Vitamin B6 metabolism - Paenibacillus tianjinensis
KEGG pathway ptj00750
Organism: Paenibacillus tianjinensis (Prokaryotes > Bacteria > Bacilli > Paenibacillus)
Derived from the reference map by orthology, which does not show that the pathway is active here.
Class: Metabolism > Metabolism of cofactors and vitamins

[Reactions]
- 2-Oxo-3-hydroxy-4-phosphobutanoate <=> O-Phospho-4-hydroxy-L-threonine. O-Phospho-4-hydroxy-L-threonine + 2-Oxoglutarate <=> 2-Oxo-3-hydroxy-4-phosphobutanoate + L-Glutamate (R05085, EC 2.6.1.52). Catalysed by phosphoserine aminotransferase: serC (JRJ22_08010).
- D-Ribose 5-phosphate + D-Glyceraldehyde 3-phosphate + L-Glutamine => Pyridoxal phosphate. D-Ribose 5-phosphate + D-Glyceraldehyde 3-phosphate + L-Glutamine <=> Pyridoxal phosphate + L-Glutamate + 3 H2O + Orthophosphate (R10089, EC 4.3.3.6). Catalysed by pyridoxal 5'-phosphate synthase pdxS subunit: pdxS (JRJ22_00415); pyridoxal 5'-phosphate synthase pdxT subunit: pdxT (JRJ22_00420).
- O-Phospho-4-hydroxy-L-threonine => 4-Hydroxy-L-threonine. O-Phospho-4-hydroxy-L-threonine + H2O <=> 4-Hydroxy-L-threonine + Orthophosphate (R05086, EC 4.2.3.1). Catalysed by threonine synthase: JRJ22_03465.
- Pyridoxal => Pyridoxal phosphate. ATP + Pyridoxal <=> ADP + Pyridoxal phosphate (R00174, EC 2.7.1.35). Catalysed by pyridoxine kinase: thiD (JRJ22_10140).
- Pyridoxine => Pyridoxine phosphate. ATP + Pyridoxine <=> ADP + Pyridoxine phosphate (R01909, EC 2.7.1.35). Catalysed by pyridoxine kinase: thiD.
- Pyridoxamine => Pyridoxamine phosphate. ATP + Pyridoxamine <=> ADP + Pyridoxamine phosphate (R02493, EC 2.7.1.35). Catalysed by pyridoxine kinase: thiD.

[Modules complete in this genome]
- Pyridoxal phosphate biosynthesis, R5P + glyceraldehyde-3P + glutamine => pyridoxal-P (M00916)
